Phospholipid metabolism in Fusobacterium polymorphum

Class: Lipid metabolism. Proteins placed by automatic annotation (unreviewed entries).

Member: acyl phosphate:glycerol-3-phosphate acyltransferase (EC 2.3.1.275). Genes: plsY (CBG50_07320, A0A246ED55)
  an acyl phosphate + sn-glycerol 3-phosphate = a 1-acyl-sn-glycero-3-phosphate + phosphate [RHEA:34075]
Member: phosphate acyltransferase (EC 2.3.1.274). Genes: plsX (CBG50_00970, A0A1Z3CGT9)
  a fatty acyl-[ACP] + phosphate = an acyl phosphate + holo-[ACP] [RHEA:42292]
